Trans-sulfuration pathway
Pan troglodytes pathway, WikiPathways WP2333
This pathway was inferred from Homo sapiens pathway WP2333.gpml (WP2333_r142073) with a 100.0% conversion rate.
Classified as: glutathione metabolic pathway

Trans-sulfuration pathway, the pathway of production of GSH from S-adenosylmethionine (SAMe). Evidences have been showed that this pathway was perturbed in liver toxicity studies.

Interactions:
- Pyruvate leads to L-Cysteine (catalysed by (CTH, GOT1, MPST))
- L-Cysteine leads to Taurine (catalysed by CSAD)
- L-Cysteine leads to Glutathione (catalysed by GCLM)
- L-Glutamate leads to Glutathione (catalysed by GCLM)
- S-Adenosylmethionine (SAMe) leads to S-Adenosylhomocysteine (SAH) + Methylated products (catalysed by DNMT1; with DNA, proteins, metabolites)
- S-Adenosylhomocysteine (SAH) leads to L-Homocysteine (catalysed by AHCY)
- L-Homocysteine + 5-Methyl-THF leads to L-Methionine + Tetrahydrofolate (THF) (catalysed by MTR)
- L-Homocysteine leads to L-Cysteine (catalysed by (CBS, CTH))
- L-Methionine + ATP leads to S-Adenosylmethionine (SAMe) + Phosphate + ADP (catalysed by MAT2B)

Genes and proteins (10): GCLM, CTH, MAT2B, CBS, MTR, AHCY, GOT1, MPST, CSAD, DNMT1

Metabolites: Glutathione (KEGG Compound C00051), 5-Methyl-THF (KEGG Compound C00440), S-Adenosylhomocysteine (SAH) (KEGG Compound C00021), S-Adenosylmethionine (SAMe) (KEGG Compound C00019), ADP (KEGG Compound C00008), L-Cysteine (KEGG Compound C00097), Tetrahydrofolate (THF) (KEGG Compound C00101), L-Methionine (KEGG Compound C00073), L-Glutamate (KEGG Compound C00025), Taurine (KEGG Compound C00245), L-Homocysteine (KEGG Compound C00155), ATP (KEGG Compound C00002), Pyruvate (KEGG Compound C00022), Phosphate (KEGG Compound C00009)

References:
- Beger RD et al. (2010) Metabolomics approaches for discovering biomarkers of drug-induced hepatotoxicity and nephrotoxicity doi: 10.1016/j.taap.2009.11.019. PMID 19932708